Cysteine Metabolism in Novosphingobium pentaromativorans US6 1
Subsystem of EMBL GEMs Novosphingobium pentaromativorans US6 1, a genome-scale metabolic model of Novosphingobium pentaromativorans US6 1. It holds 13 reactions and 22 genes.
The model file names no subsystems; reactions are grouped by the subsystem or pathway that their identifiers have in BiGG, VMH, KEGG or MetaCyc, so a group may be only a fragment of its pathway.

1. Alanyl aminopeptidase (cys-gly), EC 3.4.13.18
   Cys-Gly + H2O → L-Cysteine + Glycine  (cytosol)
   Genes: WP_007011312.1 or WP_007012745.1 or WP_007012935.1 or WP_007013123.1 or WP_007015010.1

2. Cysteine synthase  Thiosulfate, EC 2.5.1.47, 2.5.1.49, 4.2.99.8
   O-Acetyl-L-serine + Reduced thioredoxin + Thiosulfate ⇌ Acetate + L-Cysteine + H+ + Sulfite + Oxidized thioredoxin  (cytosol)
   Genes: WP_007015291.1

3. Cysteine Desulfhydrase, EC 4.4.1.8
   L-Cysteine + H2O → Hydrogen sulfide + Ammonium + Pyruvate  (cytosol)
   Genes: WP_007013549.1

4. Cysteine synthase, EC 2.5.1.65
   O-Acetyl-L-serine + Hydrogen sulfide → Acetate + L-Cysteine + H+  (cytosol)
   Genes: WP_007012075.1 or WP_007015291.1

5. Cysteine desulfurase
   L-Cysteine → L-Alanine + Sulfur  (cytosol)
   Genes: WP_007015010.1

6. Cysteine synthase, EC 2.5.1.47, 2.5.1.65
   O-Acetyl-L-serine + Hydrogen sulfide → Acetate + L-Cysteine  (cytosol)
   Genes: WP_007015291.1

7. Sulfate adenyltransferase, EC 2.7.7.4
   ATP + GTP + H2O + Sulfate → Adenosine 5'-phosphosulfate + GDP + Phosphate + Diphosphate  (cytosol)
   Genes: WP_007011876.1 or (WP_007012846.1 and WP_007014954.1)

8. Adenylyl-sulfate kinase, EC 2.7.1.25
   Adenosine 5'-phosphosulfate + ATP → ADP + H+ + 3'-Phosphoadenylyl sulfate  (cytosol)
   Genes: WP_038576211.1

9. Phosphoadenylyl-sulfate reductase (thioredoxin), EC 1.8.4.8
   3'-Phosphoadenylyl sulfate + Reduced thioredoxin → 2 H+ + Adenosine 3',5'-bisphosphate + Sulfite + Oxidized thioredoxin  (cytosol)
   Genes: WP_007013541.1 or WP_007014895.1

10. 3',5'-bisphosphate nucleotidase, EC 3.1.3.7
   H2O + Adenosine 3',5'-bisphosphate → AMP + Phosphate  (cytosol)
   Genes: WP_007011705.1 or WP_007012652.1 or WP_007014956.1

11. Phosphoadenylyl-sulfate reductase (glutaredoxin), EC 1.8.4.8
   Glutaredoxin (reduced) + 3'-Phosphoadenylyl sulfate → Glutaredoxin (oxidized) + 2 H+ + Adenosine 3',5'-bisphosphate + Sulfite  (cytosol)
   Genes: WP_007013652.1 or WP_038575439.1

12. Serine O-acetyltransferase, EC 2.3.1.30
   Acetyl-CoA + L-Serine ⇌ O-Acetyl-L-serine + CoA  (cytosol)
   Genes: WP_007011303.1 or WP_038576219.1

13. O-acetyl-L-serine sulfhydrylase, EC 2.5.1.47
   O-Acetyl-L-serine + Thiosulfate → Acetate + S-Sulfo-L-cysteine  (cytosol)
   Genes: WP_007012317.1 or WP_007015291.1